A KEGG organism pathway
Organism: Tessaracoccus palaemonis (Prokaryotes > Bacteria > Actinomycetota > Tessaracoccus)
The steps and any description are KEGG's general ones. This genome's genes are matched to them by orthology.
Only part of this genome's gene assignments is listed here.

Reaction sequence 1:
1. 5-Phospho-alpha-D-ribose 1-diphosphate <=> 1-(5-Phospho-D-ribosyl)-ATP. 1-(5-Phospho-D-ribosyl)-ATP + Diphosphate <=> ATP + 5-Phospho-alpha-D-ribose 1-diphosphate (R01071, EC 2.4.2.17). Catalysed by ATP phosphoribosyltransferase: hisG (KDB89_05225).
2. 1-(5-Phospho-D-ribosyl)-ATP => Phosphoribosyl-AMP. 1-(5-Phospho-D-ribosyl)-ATP + H2O <=> Phosphoribosyl-AMP + Diphosphate (R04035, EC 3.6.1.31). Catalysed by phosphoribosyl-ATP pyrophosphohydrolase: KDB89_05220.
3. Phosphoribosyl-AMP => 5-(5-Phospho-D-ribosylaminoformimino)-1-(5-phosphoribosyl)-imidazole-4-carboxamide. Phosphoribosyl-AMP + H2O <=> 5-(5-Phospho-D-ribosylaminoformimino)-1-(5-phosphoribosyl)-imidazole-4-carboxamide (R04037, EC 3.5.4.19). Catalysed by phosphoribosyl-AMP cyclohydrolase: hisI (KDB89_06530).
4. 5-(5-Phospho-D-ribosylaminoformimino)-1-(5-phosphoribosyl)-imidazole-4-carboxamide <=> N-(5'-Phospho-D-1'-ribulosylformimino)-5-amino-1-(5''-phospho-D-ribosyl)-4-imidazolecarboxamide (R04640, EC 5.3.1.16). Catalysed by phosphoribosyl isomerase A: priA (KDB89_06645).
5. N-(5'-Phospho-D-1'-ribulosylformimino)-5-amino-1-(5''-phospho-D-ribosyl)-4-imidazolecarboxamide => D-erythro-1-(Imidazol-4-yl)glycerol 3-phosphate. N-(5'-Phospho-D-1'-ribulosylformimino)-5-amino-1-(5''-phospho-D-ribosyl)-4-imidazolecarboxamide + L-Glutamine <=> D-erythro-1-(Imidazol-4-yl)glycerol 3-phosphate + 1-(5'-Phosphoribosyl)-5-amino-4-imidazolecarboxamide + L-Glutamate (R04558, EC 4.3.2.10). Catalysed by imidazole glycerol-phosphate synthase subunit HisF: hisF (KDB89_05505); imidazole glycerol-phosphate synthase subunit HisH: hisH (KDB89_06640).
6. D-erythro-1-(Imidazol-4-yl)glycerol 3-phosphate => 3-(Imidazol-4-yl)-2-oxopropyl phosphate. D-erythro-1-(Imidazol-4-yl)glycerol 3-phosphate <=> 3-(Imidazol-4-yl)-2-oxopropyl phosphate + H2O (R03457, EC 4.2.1.19). Catalysed by imidazoleglycerol-phosphate dehydratase: hisB (KDB89_06635).
7. 3-(Imidazol-4-yl)-2-oxopropyl phosphate <=> L-Histidinol phosphate. L-Histidinol phosphate + 2-Oxoglutarate <=> 3-(Imidazol-4-yl)-2-oxopropyl phosphate + L-Glutamate (R03243, EC 2.6.1.9). Catalysed by histidinol-phosphate aminotransferase: KDB89_06630.
8. L-Histidinol phosphate => L-Histidinol. L-Histidinol phosphate + H2O <=> L-Histidinol + Orthophosphate (R03013, EC 3.1.3.15). Catalysed by histidinol-phosphatase: KDB89_06200.
9. L-Histidinol => L-Histidinal. L-Histidinol + NAD+ <=> L-Histidinal + NADH + H+ (R03012, EC 1.1.1.23). Catalysed by histidinol dehydrogenase: hisD (KDB89_06625).
10. L-Histidinal => L-Histidine. L-Histidinal + H2O + NAD+ <=> L-Histidine + NADH + H+ (R01163, EC 1.1.1.23). Catalysed by histidinol dehydrogenase: hisD.

Further reactions:
* N-Methylhistamine => Methylimidazole acetaldehyde. N-Methylhistamine + H2O + Oxygen <=> Methylimidazole acetaldehyde + Ammonia + Hydrogen peroxide (R04674, EC 1.4.3.4). Catalysed by monoamine oxidase: KDB89_11905.

This pathway is Histidine metabolism - Tessaracoccus palaemonis.
KEGG pathway tej00340
Class: Metabolism > Amino acid metabolism

Modules complete in this genome:
* Histidine biosynthesis, PRPP => histidine (M00026)
